GSTF3
Organism: Arabidopsis thaliana
Protein name: Glutathione S-transferase F3

Receptors in cell-cell communication lists:
1. AT1G16260: listed by PlantPhoneDB; from orthologs
2. AT1G17910: listed by PlantPhoneDB; from orthologs
3. AT1G19390: listed by PlantPhoneDB; from orthologs
4. AT1G25390: listed by PlantPhoneDB; from orthologs
5. AT1G69730: listed by PlantPhoneDB; from orthologs
6. AT1G69910: listed by PlantPhoneDB; from orthologs
7. AT2G23450: listed by PlantPhoneDB; from orthologs
8. AT3G25490: listed by PlantPhoneDB; from orthologs
9. AT3G53840: listed by PlantPhoneDB; from orthologs
10. AT4G31100: listed by PlantPhoneDB; from orthologs
11. AT4G31110: listed by PlantPhoneDB; from orthologs
12. AT5G02070: listed by PlantPhoneDB; from orthologs
13. AT5G66790: listed by PlantPhoneDB; from orthologs
14. RFO1: listed by PlantPhoneDB; from orthologs
15. WAK1 (Wall-associated receptor kinase 1): listed by PlantPhoneDB; from orthologs
16. WAK2 (Wall-associated receptor kinase 2): listed by PlantPhoneDB; from orthologs
17. WAK3 (Wall-associated receptor kinase 3): listed by PlantPhoneDB; from orthologs
18. WAK4 (Wall-associated receptor kinase 4): listed by PlantPhoneDB; from orthologs
19. WAK5 (Wall-associated receptor kinase 5): listed by PlantPhoneDB; from orthologs
20. WAKL1 (Wall-associated receptor kinase-like 1): listed by PlantPhoneDB; from orthologs
21. WAKL10 (Wall-associated receptor kinase-like 10): listed by PlantPhoneDB; from orthologs
22. WAKL2 (Wall-associated receptor kinase-like 2): listed by PlantPhoneDB; from orthologs
23. WAKL3 (Wall-associated receptor kinase-like 3): listed by PlantPhoneDB; from orthologs
24. WAKL4 (Wall-associated receptor kinase-like 4): listed by PlantPhoneDB; from orthologs
25. WAKL5 (Wall-associated receptor kinase-like 5): listed by PlantPhoneDB; from orthologs
26. WAKL6 (Wall-associated receptor kinase-like 6): listed by PlantPhoneDB; from orthologs